DTTP biosynthesis in Roseiconus nitratireducens

Class: Pyrimidine metabolism. Proteins placed by automatic annotation (unreviewed entries).

Member: thymidylate synthase (EC 2.1.1.45). Genes: thyA (FYK55_21095, A0A5M6D5M7)
  dUMP + (6R)-5,10-methylene-5,6,7,8-tetrahydrofolate = 7,8-dihydrofolate + dTMP [RHEA:12104]
